Organism: Acidocella aromatica. Proteins placed by automatic annotation (unreviewed entries).

Sub-pathway: S-methyl-5-thio-alpha-D-ribose 1-phosphate from S-methyl-5'-thioadenosine (phosphorylase route)
Step 1 of 1: S-methyl-5'-thioadenosine phosphorylase (EC 2.4.2.28). Genes: mtnP (HNP71_001547, A0A840VBL2)
  S-methyl-5'-thioadenosine + phosphate = 5-(methylsulfanyl)-alpha-D-ribose 1-phosphate + adenine [RHEA:11852]

Sub-pathway: L-methionine from S-methyl-5-thio-alpha-D-ribose 1-phosphate
Step 1 of 6: S-methyl-5-thioribose-1-phosphate isomerase (EC 5.3.1.23). Genes: mtnA (HNP71_000248, A0A840V951)
  5-(methylsulfanyl)-alpha-D-ribose 1-phosphate = 5-(methylsulfanyl)-D-ribulose 1-phosphate [RHEA:19989]
  5-deoxy-alpha-D-ribose 1-phosphate = 5-deoxy-D-ribulose 1-phosphate [RHEA:61296]
Step 2 of 6: methylthioribulose 1-phosphate dehydratase (EC 4.2.1.109). Genes: mtnB (HNP71_000192, A0A840V7L8)
  5-(methylsulfanyl)-D-ribulose 1-phosphate = 5-methylsulfanyl-2,3-dioxopentyl phosphate + H2O [RHEA:15549]
Step 3 of 6: acireductone synthase (EC 3.1.3.77). Genes: mtnC (HNP71_000194, A0A840VKE1)
  5-methylsulfanyl-2,3-dioxopentyl phosphate + H2O = 1,2-dihydroxy-5-(methylsulfanyl)pent-1-en-3-one + phosphate [RHEA:21700]
Step 5 of 6: acireductone dioxygenase (Fe(2+)-requiring) (EC 1.13.11.54); acireductone dioxygenase (Ni(2+)-requiring) (EC 1.13.11.53). Genes: mtnD (HNP71_000193, A0A840VI44)
  1,2-dihydroxy-5-(methylsulfanyl)pent-1-en-3-one + O2 = 4-methylsulfanyl-2-oxobutanoate + formate + 2 H(+) [RHEA:24504]
  1,2-dihydroxy-5-(methylsulfanyl)pent-1-en-3-one + O2 = 3-(methylsulfanyl)propanoate + CO + formate + 2 H(+) [RHEA:14161]

Pathway: L-methionine biosynthesis via salvage pathway (amino-acid biosynthesis) in Acidocella aromatica.
